# Protein homeostasis > ubiquitin-proteasome system > ubiquitin-fold protein conjugation > ubiquitin conjugation (ubiquitylation) > ubiquitin-ligase E3 activities > U-Box E3 ligase activities > group-III ligase

Organism: Brachypodium distachyon
Source: MapMan bin assignment (PLAZA 5.0)

Genes assigned to this bin (12):
- LOC100825125 (E3 ubiquitin-protein ligase PUB23)
- LOC100829517 (U-box domain-containing protein 25)
- LOC100831260 (U-box domain-containing protein 21)
- LOC100826055 (U-box domain-containing protein 27)
- LOC100829060 (E3 ubiquitin-protein ligase PUB23)
- LOC100843614 (E3 ubiquitin-protein ligase PUB23)
- LOC100826072 (U-box domain-containing protein 21)
- LOC100820988 (E3 ubiquitin-protein ligase PUB23)
- LOC100830630 (E3 ubiquitin-protein ligase PUB23)
- LOC100842685 (U-box domain-containing protein 75)
- LOC104583063 (E3 ubiquitin-protein ligase PUB23)
- LOC100845469 (U-box domain-containing protein 21)

Identifier: 19.2.2.1.4.2.2
Parent bin: Protein homeostasis > ubiquitin-proteasome system > ubiquitin-fold protein conjugation > ubiquitin conjugation (ubiquitylation) > ubiquitin-ligase E3 activities > U-Box E3 ligase activities
